Organism: Sphingobium vermicomposti. Proteins placed by automatic annotation (unreviewed entries).

Member: 7-carboxy-7-deazaguanine synthase (EC 4.3.99.3). Genes: queE (FHS54_000425, A0A846MFR5)
  6-carboxy-5,6,7,8-tetrahydropterin + H(+) = 7-carboxy-7-carbaguanine + NH4(+) [RHEA:27974]
Member: 7-cyano-7-deazaguanine synthase (EC 6.3.4.20). Genes: queC (FHS54_000426, A0A846M016)
  7-carboxy-7-carbaguanine + NH4(+) + 2 ATP = 7-cyano-7-carbaguanine + 2 AMP + 2 diphosphate + 2 H(+) [RHEA:27982]

Pathway: 7-cyano-7-deazaguanine biosynthesis (purine metabolism) in Sphingobium vermicomposti.
